A KEGG organism pathway
Organism: Streptomyces roseirectus (Prokaryotes > Bacteria > Actinomycetota > Streptomyces)
Derived from the reference map by orthology, which does not show that the pathway is active here.

[Reactions]
2,3-Dihydroxybenzoate => Catechol. 2,3-Dihydroxybenzoate <=> Catechol + CO2 (R00821, EC 4.1.1.46). Catalysed by 2,3-dihydroxybenzoate decarboxylase: IAG44_40810.
Anthranilate => Anthraniloyl-CoA. ATP + Anthranilate + CoA <=> AMP + Diphosphate + Anthraniloyl-CoA (R00982, EC 6.2.1.32). Catalysed by 2-aminobenzoate-CoA ligase: IAG44_09420.
Anthraniloyl-CoA => 2-Amino-5-oxocyclohex-1-enecarbonyl-CoA. Anthraniloyl-CoA + Oxygen + 2 NADH + 2 H+ <=> 2-Amino-5-oxocyclohex-1-enecarbonyl-CoA + H2O + 2 NAD+ (R03998, EC 1.14.13.40). Catalysed by anthraniloyl-CoA monooxygenase: IAG44_09430.
Anthraniloyl-CoA => 2-Amino-5-oxocyclohex-1-enecarbonyl-CoA. Anthraniloyl-CoA + Oxygen + 2 NADPH + 2 H+ <=> 2-Amino-5-oxocyclohex-1-enecarbonyl-CoA + H2O + 2 NADP+ (R03999, EC 1.14.13.40). Catalysed by anthraniloyl-CoA monooxygenase: IAG44_09430.
Benzoyl phosphate => Benzoate. Benzoyl phosphate + H2O <=> Benzoate + Orthophosphate (R01421, EC 3.6.1.7). Catalysed by acylphosphatase: IAG44_11120.
4-Hydroxybenzaldehyde => 4-Hydroxybenzoate. 4-Hydroxybenzaldehyde + NAD+ + H2O <=> 4-Hydroxybenzoate + NADH + H+ (R01293, EC 1.2.1.28). Catalysed by benzaldehyde dehydrogenase (NAD): IAG44_35985, IAG44_41030.
4-Hydroxyphenylglyoxylate => 4-Hydroxybenzaldehyde. 4-Hydroxyphenylglyoxylate <=> 4-Hydroxybenzaldehyde + CO2 (R02672, EC 4.1.1.7). Catalysed by benzoylformate decarboxylase: IAG44_41035.
Parathion => Paraoxon. Parathion + [Reduced NADPH---hemoprotein reductase] + Oxygen <=> Paraoxon + [Oxidized NADPH---hemoprotein reductase] + Sulfur + H2O (R05259, EC 1.14.14.1). Catalysed by cytochrome P450 / NADPH-cytochrome P450 reductase: IAG44_36690.
alpha-Oxo-benzeneacetic acid => Benzaldehyde. alpha-Oxo-benzeneacetic acid <=> Benzaldehyde + CO2 (R01764, EC 4.1.1.7). Catalysed by benzoylformate decarboxylase: IAG44_41035.
Benzaldehyde => Benzoate. Benzaldehyde + NAD+ + H2O <=> Benzoate + NADH + H+ (R01419, EC 1.2.1.28). Catalysed by benzaldehyde dehydrogenase (NAD): IAG44_35985, IAG44_41030.
Phenol => 4-Hydroxybenzoate. 4-Hydroxybenzoate <=> Phenol + CO2 (R01238, EC 4.1.1.61). Catalysed by vanillate/4-hydroxybenzoate decarboxylase subunit C: IAG44_00885; flavin prenyltransferase: IAG44_16755, IAG44_00890; vanillate/4-hydroxybenzoate decarboxylase subunit D: IAG44_00880.
Crotonoyl-CoA => (S)-3-Hydroxybutanoyl-CoA. (S)-3-Hydroxybutanoyl-CoA <=> Crotonoyl-CoA + H2O (R03026, EC 4.2.1.17). Catalysed by enoyl-CoA hydratase: IAG44_11860.
Benzamide => Benzoate. Benzamide + H2O <=> Benzoate + Ammonia (R05590, EC 3.5.1.4). Catalysed by amidase: IAG44_35090, IAG44_41950, IAG44_42870.
2-Pyrone-4,6-dicarboxylate => (1E)-4-Oxobut-1-ene-1,2,4-tricarboxylate. 2-Pyrone-4,6-dicarboxylate + H2O <=> (1E)-4-Oxobut-1-ene-1,2,4-tricarboxylate (R04277, EC 3.1.1.57). Catalysed by 2-pyrone-4,6-dicarboxylate lactonase: IAG44_39510.

Name of this pathway: Aminobenzoate degradation - Streptomyces roseirectus
KEGG pathway sroi00627
Class: Metabolism > Xenobiotics biodegradation and metabolism
